# Bradi2g57100 targets

Organism: Brachypodium distachyon
Source: PlantRegMap
Method: promoter motif matches that lie in conserved elements or pass the FunTFBS conservation filter

Targets with a functional binding site (FunTFBS) (2):
Bradi1g07222, Bradi1g13232

Targets with a motif in a conserved element (26):
Bradi5g12300, Bradi1g00860, Bradi4g41560, Bradi5g07220, Bradi2g45340, Bradi2g41187, Bradi2g52695, Bradi2g48428, Bradi1g23421, Bradi2g41180, Bradi2g21010, Bradi5g19330, Bradi2g44355, Bradi3g38270, Bradi2g50460, Bradi4g09237, Bradi5g20310, Bradi2g01050, Bradi2g26560, Bradi1g00867, Bradi2g07700, Bradi1g14370, Bradi2g35334, Bradi2g48240, Bradi4g02647,
Bradi1g08907
